# Ubiquinone and other terpenoid-quinone biosynthesis - Acanthopagrus latus (yellowfin seabream)
KEGG pathway alat00130
Organism: Acanthopagrus latus (yellowfin seabream) (Eukaryotes > Animals > Fishes > other Teleostei)
The steps and any description are KEGG's general ones. This genome's genes are matched to them by orthology.
Class: Metabolism > Metabolism of cofactors and vitamins

Ubiquinone (UQ), also called coenzyme Q, and plastoquinone (PQ) are electron carriers in oxidative phosphorylation and photosynthesis, respectively. The quinoid nucleus of ubiquinone is derived from the shikimate pathway; 4-hydroxybenzoate is directly formed from chorismate in bacteria, while it can be formed from either chorismate or tyrosine in yeast. The following biosynthesis of terpenoid moiety involves reactions of prenylation, decarboxylation, and three hydroxylations alternating with three methylations. The order of these reactions are somewhat different between bacteria and yeast. Phylloquinone (vitamin K1), menaquinone (vitamin K2), and tocopherol (vitamin E) are fat-soluble vitamins. Phylloquinone is a compound present in all photosynthetic plants serving as a cofactor for photosystem I-mediated electron transport. Menaquinone is an obligatory component of the electron-transfer pathway in bacteria.

Ubiquinone biosynthesis, eukaryotes, 4-hydroxybenzoate + polyprenyl-PP => ubiquinone (module M00128, complete in this genome)
(1) 4-Hydroxybenzoate + all-trans-Polyprenyl diphosphate => 4-Hydroxy-3-polyprenylbenzoate. all-trans-Polyprenyl diphosphate + 4-Hydroxybenzoate <=> 4-Hydroxy-3-polyprenylbenzoate + Diphosphate (R05000, EC 2.5.1.39). Catalysed by 4-hydroxybenzoate polyprenyltransferase: coq2 (119020001).
(2) 4-Hydroxy-3-polyprenylbenzoate => 3,4-Dihydroxy-5-polyprenylbenzoate. 4-Hydroxy-3-polyprenylbenzoate + 2 Reduced [2Fe-2S] ferredoxin + Oxygen + 2 H+ <=> 3,4-Dihydroxy-5-polyprenylbenzoate + 2 Oxidized [2Fe-2S] ferredoxin + H2O (R08770, EC 1.14.15.45). Catalysed by 4-hydroxy-3-polyprenylbenzoate 5-hydroxylase / 2-methoxy-6-polyprenylphenol 4-hydroxylase: coq6 (119005049).
(3) 3,4-Dihydroxy-5-polyprenylbenzoate => 3-Methoxy-4-hydroxy-5-polyprenylbenzoate. 3,4-Dihydroxy-5-polyprenylbenzoate + S-Adenosyl-L-methionine <=> 3-Methoxy-4-hydroxy-5-polyprenylbenzoate + S-Adenosyl-L-homocysteine (R08771, EC 2.1.1.114). Catalysed by polyprenyldihydroxybenzoate methyltransferase / 3-demethylubiquinol 3-O-methyltransferase: coq3 (119005535).
(4) 3-Methoxy-4-hydroxy-5-polyprenylbenzoate => 2-Polyprenyl-6-methoxyphenol. 3-Methoxy-4-hydroxy-5-polyprenylbenzoate <=> 2-Polyprenyl-6-methoxyphenol + CO2 (R08772, EC 4.1.1.130). Catalysed by 4-hydroxy-3-methoxy-5-polyprenylbenzoate decarboxylase: coq4 (119029610).
(5) 2-Polyprenyl-6-methoxyphenol => 2-Methoxy-6-all-trans-polyprenyl-1,4-benzoquinol. 2-Polyprenyl-6-methoxyphenol + 2 Reduced [2Fe-2S] ferredoxin + Oxygen + 2 H+ <=> 2-Methoxy-6-all-trans-polyprenyl-1,4-benzoquinol + 2 Oxidized [2Fe-2S] ferredoxin + H2O (R13426, EC 1.14.15.46). Catalysed by 4-hydroxy-3-polyprenylbenzoate 5-hydroxylase / 2-methoxy-6-polyprenylphenol 4-hydroxylase: coq6.
(6) 2-Methoxy-6-all-trans-polyprenyl-1,4-benzoquinol => 5-Methoxy-2-methyl-3-(all-trans-polyprenyl)benzene-1,4-diol. S-Adenosyl-L-methionine + 2-Methoxy-6-all-trans-polyprenyl-1,4-benzoquinol <=> S-Adenosyl-L-homocysteine + 5-Methoxy-2-methyl-3-(all-trans-polyprenyl)benzene-1,4-diol (R09737, EC 2.1.1.201). Catalysed by 2-methoxy-6-polyprenyl-1,4-benzoquinol methylase: coq5 (119019113).
(7) 5-Methoxy-2-methyl-3-(all-trans-polyprenyl)benzene-1,4-diol <=> 2-Polyprenyl-3-methyl-6-methoxy-1,4-benzoquinone. Reaction R13456. No gene is listed for this step.
(8) 2-Polyprenyl-3-methyl-6-methoxy-1,4-benzoquinone => 2-Polyprenyl-3-methyl-5-hydroxy-6-methoxy-1,4-benzoquinone. 2-Polyprenyl-3-methyl-6-methoxy-1,4-benzoquinone + NADH + Oxygen <=> 2-Polyprenyl-3-methyl-5-hydroxy-6-methoxy-1,4-benzoquinone + NAD+ + H2O (R13408, EC 1.14.13.253). Catalysed by 3-demethoxyubiquinone 3-hydroxylase (NADH): coq7 (119005622).
(9) 2-Polyprenyl-3-methyl-5-hydroxy-6-methoxy-1,4-benzoquinone <=> Ubiquinone. 2-Polyprenyl-3-methyl-5-hydroxy-6-methoxy-1,4-benzoquinone + S-Adenosyl-L-methionine <=> Ubiquinone + S-Adenosyl-L-homocysteine (R08781, EC 2.1.1.64). Catalysed by polyprenyldihydroxybenzoate methyltransferase / 3-demethylubiquinol 3-O-methyltransferase: coq3.

Further reactions
* 5-Methoxy-2-methyl-3-(all-trans-polyprenyl)benzene-1,4-diol => 3-Demethylubiquinol. 5-Methoxy-2-methyl-3-(all-trans-polyprenyl)benzene-1,4-diol + Reduced acceptor + Oxygen <=> 3-Demethylubiquinol + Acceptor + H2O (R12067, EC 1.14.99.60). Catalysed by 3-demethoxyubiquinol 3-hydroxylase: coq7.
* Phylloquinol => Vitamin K1 epoxide. Gla protein + Vitamin K1 epoxide + H2O <=> Gla protein precursor + Phylloquinol + CO2 + Oxygen (R05144, EC 4.1.1.90). Catalysed by vitamin K-dependent gamma-carboxylase: ggcx (119030073).
* Vitamin K1 epoxide => Phylloquinone. Phylloquinone + Oxidized dithiothreitol + H2O <=> Vitamin K1 epoxide + Dithiothreitol (R03511, EC 1.17.4.4). Catalysed by vitamin-K-epoxide reductase (warfarin-sensitive): vkorc1 (119009859), vkorc1l1 (119031576).
* Phylloquinone => Phylloquinol. Phylloquinone + NADH + H+ <=> Phylloquinol + NAD+ (R03816, EC 1.6.5.2). Catalysed by NAD(P)H dehydrogenase (quinone): nqo1 (119018404), 119026501.
* Links 2-Polyprenyl-3-methyl-6-methoxy-1,4-benzoquinone and 2-Polyprenyl-3-methyl-5-hydroxy-6-methoxy-1,4-benzoquinone. 2-Polyprenyl-3-methyl-6-methoxy-1,4-benzoquinone + Reduced acceptor + Oxygen <=> 2-Polyprenyl-3-methyl-5-hydroxy-6-methoxy-1,4-benzoquinone + Acceptor + H2O (R08775, EC 1.14.13.-). Catalysed by 3-demethoxyubiquinol 3-hydroxylase: coq7.
* Menaquinol => 2,3-Epoxymenaquinone. 2,3-Epoxymenaquinone + Gla protein + H2O <=> Menaquinol + Gla protein precursor + CO2 + Oxygen (R09991, EC 4.1.1.90). Catalysed by vitamin K-dependent gamma-carboxylase: ggcx.
* 2,3-Epoxymenaquinone => Menaquinone. 2,3-Epoxymenaquinone + Dithiothreitol <=> Menaquinone + Oxidized dithiothreitol + H2O (R09992, EC 1.17.4.4). Catalysed by vitamin-K-epoxide reductase (warfarin-sensitive): vkorc1, vkorc1l1.
* Menaquinone => Menaquinol. Menaquinone + H+ + NADH <=> Menaquinol + NAD+ (R02964, EC 1.6.5.2). Catalysed by NAD(P)H dehydrogenase (quinone): nqo1, 119026501.
* L-Tyrosine => 3-(4-Hydroxyphenyl)pyruvate. L-Tyrosine + 2-Oxoglutarate <=> 3-(4-Hydroxyphenyl)pyruvate + L-Glutamate (R00734, EC 2.6.1.5). Catalysed by tyrosine aminotransferase: tat (119024125).
* 3-(4-Hydroxyphenyl)pyruvate => Homogentisate. 3-(4-Hydroxyphenyl)pyruvate + Oxygen <=> Homogentisate + CO2 (R02521, EC 1.13.11.27). Catalysed by 4-hydroxyphenylpyruvate dioxygenase: hpdb (119019454), hpda (119031265).
* 2-Hexaprenyl-3-methyl-5-hydroxy-6-methoxy-1,4-benzoquinone => Ubiquinone. 2-Hexaprenyl-3-methyl-5-hydroxy-6-methoxy-1,4-benzoquinone + S-Adenosyl-L-methionine <=> Ubiquinone-6 + S-Adenosyl-L-homocysteine (R02175, EC 2.1.1.64). Catalysed by polyprenyldihydroxybenzoate methyltransferase / 3-demethylubiquinol 3-O-methyltransferase: coq3.
* S-Adenosyl-L-methionine + 3-Demethylubiquinone-9 <=> S-Adenosyl-L-homocysteine + Ubiquinone-9 (R07235, EC 2.1.1.64). Catalysed by polyprenyldihydroxybenzoate methyltransferase / 3-demethylubiquinol 3-O-methyltransferase: coq3.
* 2-Polyprenyl-6-methoxyphenol + Oxygen <=> 2-Polyprenyl-6-methoxy-1,4-benzoquinone + H2O (R08773, EC 1.14.13.-). Catalysed by 4-hydroxy-3-polyprenylbenzoate 5-hydroxylase / 2-methoxy-6-polyprenylphenol 4-hydroxylase: coq6.
* 2-Polyprenyl-6-methoxy-1,4-benzoquinone + S-Adenosyl-L-methionine <=> 2-Polyprenyl-3-methyl-6-methoxy-1,4-benzoquinone + S-Adenosyl-L-homocysteine (R08774). Catalysed by 2-methoxy-6-polyprenyl-1,4-benzoquinol methylase: coq5.

Modules complete in this genome
* Ubiquinone biosynthesis, eukaryotes, 4-hydroxybenzoate + polyprenyl-PP => ubiquinone (M00128)
